Organism: Porphyra umbilicalis. Proteins placed by automatic annotation (unreviewed entries).

Member: molybdopterin synthase (EC 2.8.1.12). Genes: BU14_0505s0011 (A0A1X6NSZ3)
  2 [molybdopterin-synthase sulfur-carrier protein]-C-terminal-Gly-aminoethanethioate + cyclic pyranopterin phosphate + H2O = molybdopterin + 2 [molybdopterin-synthase sulfur-carrier protein]-C-terminal Gly-Gly + 2 H(+) [RHEA:26333]
Member: molybdopterin molybdotransferase (EC 2.10.1.1); molybdopterin adenylyltransferase (EC 2.7.7.75). Genes: BU14_0048s0023 (A0A1X6PIT4)
  adenylyl-molybdopterin + molybdate = Mo-molybdopterin + AMP + H(+) [RHEA:35047]
  molybdopterin + ATP + H(+) = adenylyl-molybdopterin + diphosphate [RHEA:31331]
Other members. Genes: BU14_0505s0010 (A0A1X6NT96), BU14_0258s0011 (A0A1X6P2J2)

Pathway: molybdopterin biosynthesis (cofactor biosynthesis) in Porphyra umbilicalis.
